Organism: Triticum dicoccoides
Source: MapMan bin assignment (PLAZA 5.0)

Subgroup 1 (118):
LOC119269296, LOC119269709, LOC119277295, LOC119277350, LOC119277727, LOC119285070, LOC119286368, LOC119288805, LOC119291049, LOC119292849, LOC119298414, LOC119298837, LOC119299300, LOC119300051, LOC119300892, LOC119301254, LOC119302375, LOC119306283, LOC119307101, LOC119307448, LOC119307814, LOC119308206, LOC119310025, LOC119311147, LOC119312206,
LOC119315004, LOC119316336, LOC119316932, LOC119318092, LOC119320238, LOC119322660, LOC119323046, LOC119327881, LOC119328932, LOC119329008, LOC119329873, LOC119330099, LOC119331663, LOC119336537, LOC119337551, LOC119338290, LOC119340263, LOC119341869, LOC119349632, LOC119353219, LOC119353281, LOC119356519, LOC119359079, LOC119362343, LOC119363478,
LOC119365715, LOC119367432, TRIDC1AG028190, TRIDC1AG040610, TRIDC1AG045550, TRIDC1AG046370, TRIDC1BG032560, TRIDC1BG043770, TRIDC1BG046170, TRIDC1BG051540, TRIDC1BG052520, TRIDC1BG055660, TRIDC2AG017790, TRIDC2AG050990, TRIDC2AG074740, TRIDC2BG015380, TRIDC2BG021550, TRIDC2BG054190, TRIDC3AG018330, TRIDC3AG043420, TRIDC3AG048570, TRIDC3BG023970, TRIDC3BG035060, TRIDC3BG049360, TRIDC4AG017830,
TRIDC4AG018620, TRIDC4AG031610, TRIDC4AG033380, TRIDC4BG016760, TRIDC4BG018160, TRIDC4BG030760, TRIDC4BG034850, TRIDC5AG018500, TRIDC5AG024110, TRIDC5AG037490, TRIDC5AG039140, TRIDC5AG044800, TRIDC5AG045920, TRIDC5AG048990, TRIDC5AG058890, TRIDC5AG063230, TRIDC5AG066130, TRIDC5BG021190, TRIDC5BG024970, TRIDC5BG025310, TRIDC5BG041490, TRIDC5BG049760, TRIDC5BG071060, TRIDC6AG011050, TRIDC6AG024480,
TRIDC6AG026000, TRIDC6AG044110, TRIDC6BG015840, TRIDC6BG027340, TRIDC6BG029750, TRIDC6BG032200, TRIDC6BG058300, TRIDC7AG026660, TRIDC7AG034880, TRIDC7AG054460, TRIDC7AG068090, TRIDC7AG074060, TRIDC7AG074210, TRIDC7AG075640, TRIDC7BG026360, TRIDC7BG047200, TRIDC7BG047230, TRIDC7BG072150

Subgroup 2 (6):
TRIDC3AG012610, LOC119281535, LOC119272056, TRIDC1BG066460, LOC119280938, TRIDC1AG057720

Subgroup 3 (5):
LOC119267389 LOC119331663 TRIDC3BG020970 TRIDC6AG026000 TRIDC6BG032200

TGA activity (27):
LOC119268014, LOC119269329, LOC119275889, LOC119281189, LOC119285536, LOC119290657, LOC119301199, LOC119302040, LOC119302429, LOC119308328, LOC119326648, LOC119345841, LOC119353206, LOC119362328, LOC119367606, TRIDC2AG073720, TRIDC2BG080450, TRIDC3AG053510, TRIDC3AG068800, TRIDC3BG054200, TRIDC3BG060200, TRIDC3BG078000, TRIDC4BG021000, TRIDC5BG029960, TRIDC5BG043930,
TRIDC7AG026120, TRIDC7BG016670

MapMan bin: RNA biosynthesis > transcriptional regulation > bZIP  transcription factor superfamily
Identifier: 15.5.4
Parent bin: RNA biosynthesis > transcriptional regulation
Child terms with annotated genes: RNA biosynthesis > transcriptional regulation > bZIP  transcription factor superfamily > transcription factor (bZIP) (118); RNA biosynthesis > transcriptional regulation > bZIP  transcription factor superfamily > transcription factor (DOG) (6); RNA biosynthesis > transcriptional regulation > bZIP  transcription factor superfamily > transcription factor (HY5) (5); RNA biosynthesis > transcriptional regulation > bZIP  transcription factor superfamily > TGA transcription factor activity (27)
